Heme biosynthesis in Desulfarculus baarsii DSM 2075

Genome GCF_000143965.1 (Thermodesulfobacteriota); 11 of 14 orthologous groups present.

- GlnS, Glutamyl-tRNA synthetase (COG0008; EC 6.1.1.17): DEBA_RS00500 (WP_013256936.1, 471 aa), DEBA_RS16235 (WP_013260038.1, 566 aa)
  tRNA(Glu) + L-glutamate + ATP = L-glutamyl-tRNA(Glu) + AMP + diphosphate
- HemA, Glutamyl-tRNA reductase (COG0373; EC 1.2.1.70): DEBA_RS01660 (WP_013257163.1, 425 aa)
  (S)-4-amino-5-oxopentanoate + tRNA(Glu) + NADP(+) = L-glutamyl-tRNA(Glu) + NADPH + H(+)
- HemL, Glutamate-1-semialdehyde aminotransferase (COG0001; EC 5.4.3.8): DEBA_RS02875 (WP_013257404.1, 427 aa), DEBA_RS10045 (WP_013258817.1, 344 aa), DEBA_RS18580 (WP_013257847.1, 442 aa)
  (S)-4-amino-5-oxopentanoate = 5-aminolevulinate
- HemB, Delta-aminolevulinic acid dehydratase (porphobilinogen synthase) (COG0113; EC 4.2.1.24): DEBA_RS14780 (WP_013259748.1, 327 aa)
  2 5-aminolevulinate = porphobilinogen + 2 H2O + H(+)
- HemC, Porphobilinogen deaminase (COG0181; EC 2.5.1.61): DEBA_RS04075 (WP_013257640.1, 310 aa)
  4 porphobilinogen + H2O = hydroxymethylbilane + 4 NH4(+)
- HemD, Uroporphyrinogen-III synthase (COG1587; EC 4.2.1.75): DEBA_RS04080 (WP_013257641.1, 509 aa)
  hydroxymethylbilane = uroporphyrinogen III + H2O
- HemE, Uroporphyrinogen-III decarboxylase (COG0407; EC 4.1.1.37): DEBA_RS08265 (WP_013258472.1, 444 aa)
  uroporphyrinogen III + 4 H(+) = coproporphyrinogen III + 4 CO2
- HemN, Coproporphyrinogen III oxidase, SAM-dependent (COG0635; EC 1.3.98.3): DEBA_RS05635 (WP_013257951.1, 385 aa)
  coproporphyrinogen III + 2 S-adenosyl-L-methionine = protoporphyrinogen IX + 2 5'-deoxyadenosine + 2 L-methionine + 2 CO2
- FldA, Protoporphyrinogen IX dehydrogenase (menaquionone) (COG0716; EC 1.3.5.3): DEBA_RS14080 (WP_013259620.1, 148 aa)
  protoporphyrinogen IX + 3 a quinone = protoporphyrin IX + 3 a quinol
- HemY, Protoporphyrinogen IX oxidase (COG1232; EC 1.3.3.4): DEBA_RS14325 (WP_013259664.1, 456 aa)
  protoporphyrinogen IX + 3 O2 = protoporphyrin IX + 3 H2O2
- CysG2, Siroheme synthase (precorrin-2 oxidase/ferrochelatase domain) (COG1648; EC 1.3.1.76): DEBA_RS01650 (WP_187288577.1, 257 aa)
  precorrin-2 + NAD(+) = sirohydrochlorin + NADH + 2 H(+)
Not found in this genome: HemF (COG0408), HemJ (COG1981), HemH (COG0276)
